Path2Models BMID000000141993: Terpenoid backbone biosynthesis
Organism: Rhodococcus opacus (strain B4)
19 reactions and 43 genes.
The model assigns no subsystems; reactions are grouped by the KEGG pathway of their KEGG reaction, so a group may be only a fragment of its pathway. Arrows are two-way because the pipeline did not curate directions.

1. Acetyl-CoA:acetyl-CoA C-acetyltransferase, EC 2.3.1.16, 2.3.1.9
   CoA + acetoacetyl-CoA(4-) ⇌ 2 acetyl-CoA(4-)  (intracellular)
   Genes: ROP_10560 or ROP_11670 or ROP_15540 or ROP_17880 or ROP_22440 or ROP_24610 or ROP_25310 or ROP_27190 or ROP_27210 or ROP_30620 or ROP_32540 or ROP_37620 or ROP_41310 or ROP_45440 or ROP_46530 or ROP_47770 or ROP_47820 or ROP_52500 or ROP_53020 or ROP_53920 or ROP_58770 or ROP_59020 or ROP_71760

2. 1-Deoxy-D-xylulose-5-phosphate pyruvate-lyase (carboxylating), EC 2.2.1.7
   H(+) + pyruvate + D-glyceraldehyde 3-phosphate ⇌ CO(2) + 1-deoxy-D-xylulose 5-phosphate(2-)  (intracellular)
   Genes: ROP_68280 or MetaCyc_GH0Q_6878_MONOMER

3. 1-Deoxy-D-xylulose-5-phosphate isomeroreductase, EC 1.1.1.267
   H(+) + NADPH + 1-deoxy-D-xylulose 5-phosphate(2-) ⇌ 2-C-methyl-D-erythritol 4-phosphate(2-) + NADP(+)  (intracellular)
   Genes: ROP_66220 or MetaCyc_GH0Q_6672_MONOMER

4. CTP: 2-C-Methyl-D-erythritol 4-phosphate cytidylyltransferase, EC 2.7.7.60
   H(+) + diphosphate(3-) + 4-CDP-2-C-methyl-D-erythritol(2-) ⇌ H(+) + 2-C-methyl-D-erythritol 4-phosphate(2-) + CTP(3-)  (intracellular)
   Genes: ROP_43780 or MetaCyc_GH0Q_4416_MONOMER

5. dimethyallyl diphosphate:NADP+ oxidoreductase, EC 1.17.1.2
   Dimethylallyl diphosphate + H2O + NADP(+) ⇌ H(+) + NADPH + 1-hydroxy-2-methyl-2-(E)-butenyl 4-diphosphate  (intracellular)
   Genes: ROP_59320 or MetaCyc_GH0Q_5978_MONOMER

6. (E)-4-hydroxy-3-methylbut-2-en-1-yl-diphosphate:oxidized ferredoxin oxidoreductase (hydrating), EC 1.17.7.1
   H(+) + 2-C-methyl-D-erythritol 2,4-cyclic diphosphate(2-) + 2 reduced ferredoxin ⇌ 2 oxidized ferredoxin + H2O + 1-hydroxy-2-methyl-2-(E)-butenyl 4-diphosphate  (intracellular)
   Genes: ROP_66240 or MetaCyc_GH0Q_6674_MONOMER

7. R08210, EC 1.17.1.2
   Dimethylallyl diphosphate + H2O + NAD(+) ⇌ H(+) + NADH(2-) + 1-hydroxy-2-methyl-2-(E)-butenyl 4-diphosphate  (intracellular)
   Genes: ROP_59320

8. isopentenyl-diphosphate:NAD(P)+ oxidoreductase, EC 1.17.1.2
   H2O + NADP(+) + Isopentenyl diphosphate ⇌ H(+) + NADPH + 1-hydroxy-2-methyl-2-(E)-butenyl 4-diphosphate  (intracellular)
   Genes: ROP_59320 or MetaCyc_GH0Q_5978_MONOMER

9. isopentenyl-diphosphate:NAD+ oxidoreductase, EC 1.17.1.2
   H2O + NAD(+) + Isopentenyl diphosphate ⇌ H(+) + NADH(2-) + 1-hydroxy-2-methyl-2-(E)-butenyl 4-diphosphate  (intracellular)
   Genes: ROP_59320

10. 2-trans,6-trans-farnesol:NADP+ 1-oxidoreductase, EC 1.1.1.216
   H(+) + (2E,6E)-farnesal + NADPH ⇌ (2E,6E)-farnesol + NADP(+)  (intracellular)

11. ATP:4-(Cytidine 5'-diphospho)-2-C-methyl-D-erythritol 2-phosphotransferase, EC 2.7.1.148
   H(+) + 4-CDP-2-C-methyl-D-erythritol 2-phosphate + ADP ⇌ 4-CDP-2-C-methyl-D-erythritol(2-) + ATP  (intracellular)
   Genes: ROP_57450 or MetaCyc_GH0Q_5789_MONOMER

12. 2-Phospho-4-(cytidine 5'-diphospho)-2-C-methyl-D-erythritol CMP-lyase (cyclizing), EC 4.6.1.12
   4-CDP-2-C-methyl-D-erythritol 2-phosphate ⇌ 2-C-methyl-D-erythritol 2,4-cyclic diphosphate(2-) + CMP  (intracellular)
   Genes: ROP_43790 or MetaCyc_GH0Q_4417_MONOMER

13. Isopentenyl-diphosphate delta3-delta2-isomerase, EC 5.3.3.2
   Dimethylallyl diphosphate ⇌ Isopentenyl diphosphate  (intracellular)

14. GPPSYN-RXN, EC 2.5.1.1, 2.5.1.10, 2.5.1.29
   Dimethylallyl diphosphate + Isopentenyl diphosphate ⇌ Geranyl diphosphate + diphosphate(3-)  (intracellular)
   Genes: ROP_08340

15. Z-farnesyl diphosphate synthase, EC 2.5.1.68
   3 H(+) + Geranyl diphosphate + Isopentenyl diphosphate ⇌ diphosphate(3-) + (2Z,6E)-Farnesyl diphosphate  (intracellular)
   Genes: ROP_59180

16. Geranyl-diphosphate:isopentenyl-diphosphate geranyltrans-transferase, EC 2.5.1.1, 2.5.1.10, 2.5.1.29
   Geranyl diphosphate + Isopentenyl diphosphate ⇌ diphosphate(3-) + Farnesyl diphosphate  (intracellular)
   Genes: ROP_08340

17. (2E,6E)-farnesyl-diphosphate:isopentenyl-diphosphate cistransferase (adding 8 isopentenyl units), EC 2.5.1.31
   Farnesyl diphosphate + 8 Isopentenyl diphosphate ⇌ 8 diphosphate(3-) + Undecaprenyl diphosphate  (intracellular)
   Genes: ROP_09450 or MetaCyc_GH0Q_954_MONOMER

18. trans,trans-Farnesyl-diphosphate:isopentenyl-diphosphate farnesyltranstransferase, EC 2.5.1.29
   Farnesyl diphosphate + Isopentenyl diphosphate ⇌ diphosphate(3-) + Geranylgeranyl diphosphate  (intracellular)
   Genes: ROP_08340 or MetaCyc_GH0Q_839_MONOMER

19. (2E,6E)-farnesyl-diphosphate:isopentenyl-diphosphate farnesyltranstransferase (adding 4 isopentenyl units), EC 2.5.1.30
   Farnesyl diphosphate + 4 Isopentenyl diphosphate ⇌ 4 diphosphate(3-) + all-trans-Heptaprenyl diphosphate  (intracellular)
   Genes: ROP_16650